Pathway: Insulin secretion - Hyaena hyaena (striped hyena)
KEGG pathway hhv04911
Organism: Hyaena hyaena (striped hyena) (Eukaryotes > Animals > Mammals > Carnivora)
Genes are placed on KEGG's reference pathway by orthology. The organism may not use every step.
Class: Organismal Systems > Endocrine system

Pancreatic beta cells are specialised endocrine cells that continuously sense the levels of blood sugar and other fuels and, in response, secrete insulin to maintain normal fuel homeostasis. Glucose-induced insulin secretion and its potentiation constitute the principal mechanism of insulin release. Glucose is transported by the glucose transporter (GLUT) into the pancreatic beta-cell. Metabolism of glucose generates ATP, which inhibits ATP-sensitive K+ channels and causes voltage-dependent Ca2+ influx. Elevation of [Ca2+]i triggers exocytotic release of insulin granules. Insulin secretion is further regulated by several hormones and neurotransmitters. Peptide hormones, such as glucagon-like peptide 1 (GLP-1), increase cAMP levels and thereby potentiate insulin secretion via the combined action of PKA and Epac2. Achetylcholine (ACh), a major parasympathetic neurotransmitter, binds to Gq-coupled receptors and activates phospholipase C- (PLC-), and the stimulatory effects involve activation of protein kinase C (PKC), which stimulates exocytosis. In addition, ACh mobilizes intracellular Ca2+ by activation of IP3 receptors.

## Interactions and regulation (reference wiring, genes placed by orthology)
* Key: -> activation, -| inhibition, => induced expression, =| repressed expression, --- binding, -+- dissociation, ..> indirect effect, -/- lost interaction, ... state change.
* ATP -| TRPM4; ABCC8
* Calcium cation -> CAMK2D group (CAMK2D, CAMK2G, CAMK2A, CAMK2B)
* GCG -> GLP1R
* GLP1R -> GNAS/120234860 [GNAS]
* GNAS/120234860 [GNAS] -> ADCY1 group (ADCY1, ADCY2, ADCY3, ADCY4, ADCY5, ADCY6, ADCY7, ADCY8, ADCY9)
* ADCY1 group -> 3',5'-Cyclic AMP
* 3',5'-Cyclic AMP -> PRKACB/PRKACA; RAPGEF4
* PRKACB/PRKACA -> CREB1 group (CREB1, ATF2, ATF4, CREB3, CREB3L4, CREB3L1, CREB3L2, CREB3L3, CREB5, ATF6B); CACNA1C group (CACNA1C, CACNA1D, CACNA1F, CACNA1S); PDX1; ITPR3
* PRKACB/PRKACA -| ABCC8
* PDX1 => INS
* CREB1 group => INS
* RAPGEF4 -> the complex of RIMS2 + PCLO; RYR2
* RAPGEF4 -| ABCC8
* the complex of RIMS2 + PCLO -> RAB3A
* GIP -> GPR119
* GPR119 -> GNAS/120234860 [GNAS]
* ADCYAP1 -> ADCYAP1R1
* ADCYAP1R1 -> GNAS/120234860 [GNAS]; GNA11/120238451 [GNAQ]
* GNA11/120238451 [GNAQ] -> PLCB1 group (PLCB1, PLCB4, PLCB2, PLCB3)
* PLCB1 group -> D-myo-Inositol 1,4,5-trisphosphate; Diacylglycerol
* D-myo-Inositol 1,4,5-trisphosphate -> ITPR3
* Diacylglycerol -> PRKCA/PRKCB/PRKCG
* CCK -> CCKAR
* CCKAR -> GNA11/120238451 [GNAQ]
* Acetylcholine -> CHRM3
* CHRM3 -> GNA11/120238451 [GNAQ]
* Fatty acid -> FFAR1
* FFAR1 -> GNA11/120238451 [GNAQ]

## Genes
* FXYD2 (120230036): sodium/potassium-transporting ATPase subunit gamma [K01538]
* ATP1A1 (120238762): sodium/potassium-transporting ATPase subunit alpha-1 [K01539; EC 7.2.2.13]
* ATP1A4 (120241370): sodium/potassium-transporting ATPase subunit alpha-4 isoform X1 [K01539; EC 7.2.2.13]
* ATP1A2 (120241371): sodium/potassium-transporting ATPase subunit alpha-2 [K01539; EC 7.2.2.13]
* ATP1A3 (120243678): sodium/potassium-transporting ATPase subunit alpha-3 [K01539; EC 7.2.2.13]
* ATP1B4 (120223385): protein ATP1B4 isoform X1 [K01540]
* ATP1B2 (120231353): sodium/potassium-transporting ATPase subunit beta-2 [K01540]
* ATP1B1 (120238233): sodium/potassium-transporting ATPase subunit beta-1 [K01540]
* ATP1B3 (120242657): sodium/potassium-transporting ATPase subunit beta-3 [K01540]
* PRKCA (120234190): protein kinase C alpha type [K02677; EC 2.7.11.13]
* CHRM3 (120222084): muscarinic acetylcholine receptor M3 [K04131]
* CCKAR (120234716): cholecystokinin receptor type A isoform X1 [K04194]
* FFAR1 (120243473): free fatty acid receptor 1 [K04325]
* PRKACB (120241649): cAMP-dependent protein kinase catalytic subunit beta isoform X1 [K04345; EC 2.7.11.11]
* PRKACA (120245321): cAMP-dependent protein kinase catalytic subunit alpha isoform X1 [K04345; EC 2.7.11.11]
* RAPGEF4 (120236410): rap guanine nucleotide exchange factor 4 isoform X1 [K04351]
* ATF4 (120235229): cyclic AMP-dependent transcription factor ATF-4 [K04374]
* ATF2 (120243894): cyclic AMP-dependent transcription factor ATF-2 isoform X1 [K04450]
* CAMK2D (120222252): calcium/calmodulin-dependent protein kinase type II subunit delta isoform X1 [K04515; EC 2.7.11.17]
* CAMK2G (120233726): calcium/calmodulin-dependent protein kinase type II subunit gamma isoform X1 [K04515; EC 2.7.11.17]
* CAMK2A (120236563): calcium/calmodulin-dependent protein kinase type II subunit alpha isoform X1 [K04515; EC 2.7.11.17]
* CAMK2B (120238899): calcium/calmodulin-dependent protein kinase type II subunit beta isoform X1 [K04515; EC 2.7.11.17]
* INS (120226896): insulin [K04526]
* STX1A (120239271): syntaxin-1A [K04560]
* GLP1R (120233825): glucagon-like peptide 1 receptor [K04581]
* ADCYAP1R1 (120230282): pituitary adenylate cyclase-activating polypeptide type I receptor isoform X1 [K04587]
* GNAS (120234858): guanine nucleotide-binding protein G(s) subunit alpha isoforms XLas isoform X1 [K04632]
* 120234860: neuroendocrine secretory protein 55 [K04632]
* 120238451: guanine nucleotide-binding protein G(q) subunit alpha [K04634]
* GNA11 (120242104): guanine nucleotide-binding protein subunit alpha-11 [K04635]
* CACNA1C (120243774): voltage-dependent L-type calcium channel subunit alpha-1C [K04850]
* CACNA1D (120239388): voltage-dependent L-type calcium channel subunit alpha-1D isoform X1 [K04851]
* CACNA1F (120221013): voltage-dependent L-type calcium channel subunit alpha-1F [K04853]
* CACNA1S (120228884): voltage-dependent L-type calcium channel subunit alpha-1S [K04857]
* KCNMB1 (120234076): potassium large conductance calcium-activated channel subfamily M beta member 1 [K04937]
* KCNMB2 (120246682): potassium large conductance calcium-activated channel subfamily M beta member 2 [K04938]
* KCNMB3 (120246698): potassium large conductance calcium-activated channel subfamily M beta member 3 [K04939]
* KCNMB4 (120240783): potassium large conductance calcium-activated channel subfamily M beta member 4 [K04941]
* KCNN1 (120239145): potassium intermediate/small conductance calcium-activated channel subfamily N member 1 [K04942]
* KCNN2 (120246976): potassium intermediate/small conductance calcium-activated channel subfamily N member 2 [K04943]
* KCNN3 (120244712): potassium intermediate/small conductance calcium-activated channel subfamily N member 3 [K04944]
* KCNN4 (120244361): potassium intermediate/small conductance calcium-activated channel subfamily N member 4 [K04945]
* ITPR3 (120238181): inositol 1,4,5-trisphosphate receptor type 3 isoform X1 [K04960]
* RYR2 (120246717): ryanodine receptor 2 [K04962]
* TRPM4 (120242458): transient receptor potential cation channel subfamily M member 4 [K04979]
* KCNJ11 (120234784): potassium inwardly-rectifying channel subfamily J member 11 [K05004]
* ABCC8 (120234808): ATP-binding cassette subfamily C (CFTR/MRP) member 8 [K05032]
* CCK (120230644): cholecystokinin [K05226]
* GIP (120229054): gastric inhibitory polypeptide [K05258]
* GCG (120246105): pro-glucagon [K05259]
* ADCYAP1 (120221031): pituitary adenylate cyclase-activating polypeptide [K05262]
* PLCB1 (120226357): 1-phosphatidylinositol 4,5-bisphosphate phosphodiesterase beta-1 [K05858; EC 3.1.4.11]
* PLCB4 (120226638): 1-phosphatidylinositol 4,5-bisphosphate phosphodiesterase beta-4 isoform X1 [K05858; EC 3.1.4.11]
* PLCB2 (120232253): 1-phosphatidylinositol 4,5-bisphosphate phosphodiesterase beta-2 [K05858; EC 3.1.4.11]
* PLCB3 (120240178): 1-phosphatidylinositol 4,5-bisphosphate phosphodiesterase beta-3 [K05858; EC 3.1.4.11]
* CREB1 (120220409): cyclic AMP-responsive element-binding protein 1 isoform X1 [K05870]
* SLC2A1 (120236080): solute carrier family 2, facilitated glucose transporter member 1 [K07299]
* SLC2A2 (120234618): MFS transporter, SP family, solute carrier family 2 (facilitated glucose transporter), member 2 [K07593]
* PDX1 (120246839): insulin promoter factor 1 [K07594]
* RAB3A (120239222): ras-related protein Rab-3A [K07882]
* ADCY1 (120238897): adenylate cyclase type 1 [K08041; EC 4.6.1.1]
* ADCY2 (120225093): adenylate cyclase type 2 [K08042; EC 4.6.1.1]
* ADCY3 (120235801): LOW QUALITY PROTEIN: adenylate cyclase type 3 [K08043; EC 4.6.1.1]
* ADCY4 (120247005): adenylate cyclase type 4 [K08044; EC 4.6.1.1]
* ADCY5 (120237362): adenylate cyclase type 5 isoform X1 [K08045; EC 4.6.1.1]
* ADCY6 (120223032): adenylate cyclase type 6 isoform X1 [K08046; EC 4.6.1.1]
* ADCY7 (120238226): adenylate cyclase type 7 isoform X1 [K08047; EC 4.6.1.1]
* ADCY8 (120221853): adenylate cyclase type 8 [K08048; EC 4.6.1.1]
* ADCY9 (120236476): adenylate cyclase type 9 [K08049; EC 4.6.1.1]
* GPR119 (120244336): glucose-dependent insulinotropic receptor [K08424]
* CREB5 (120230339): cyclic AMP-responsive element-binding protein 5 isoform X1 [K09047]
* CREB3 (120221289): cyclic AMP-responsive element-binding protein 3 isoform X1 [K09048]
* CREB3L4 (120221513): cyclic AMP-responsive element-binding protein 3-like protein 4 isoform X1 [K09048]
* CREB3L1 (120228497): cyclic AMP-responsive element-binding protein 3-like protein 1 [K09048]
* CREB3L2 (120232978): cyclic AMP-responsive element-binding protein 3-like protein 2 [K09048]
* CREB3L3 (120242085): cyclic AMP-responsive element-binding protein 3-like protein 3 [K09048]
* ATF6B (120221927): cyclic AMP-dependent transcription factor ATF-6 beta isoform X1 [K09049]
* GCK (120238910): hexokinase-4 isoform X1 [K12407; EC 2.7.1.2]
* VAMP2 (120231434): vesicle-associated membrane protein 2 [K13504]
* RIMS2 (120232843): regulating synaptic membrane exocytosis protein 2 [K15297]
* PCLO (120226513): protein piccolo [K16882]
* SNAP25 (120226732): synaptosomal-associated protein 25 [K18211]
* PRKCB (120233260): protein kinase C beta type isoform X1 [K19662; EC 2.7.11.13]
* PRKCG (120239766): protein kinase C gamma type [K19663; EC 2.7.11.13]
